L-methionine biosynthesis via salvage pathway in Heyndrickxia ginsengihumi

Class: Amino-acid biosynthesis. Proteins placed by automatic annotation (unreviewed entries).

Sub-pathway: S-methyl-5-thio-alpha-D-ribose 1-phosphate from S-methyl-5'-thioadenosine (hydrolase route)
Step 1 of 2: adenosylhomocysteine nucleosidase (EC 3.2.2.9); methylthioadenosine nucleosidase (EC 3.2.2.16). Genes: mtnN (G4D61_07140, A0A0A6VGX0)
  S-methyl-5'-thioadenosine + H2O = 5-(methylsulfanyl)-D-ribose + adenine [RHEA:13617]
  5'-deoxyadenosine + H2O = 5-deoxy-D-ribose + adenine [RHEA:29859]
  S-adenosyl-L-homocysteine + H2O = S-(5-deoxy-D-ribos-5-yl)-L-homocysteine + adenine [RHEA:17805]
